Isoleucine, leucine, valine biosynthesis in Trichothermofontia sichuanensis B231

Genome GCF_026240635.1 (Cyanobacteriota); 10 of 11 orthologous groups present.

- IlvA, Threonine deaminase (COG1171; EC 4.3.1.19): OOK60_RS08825 (WP_265904159.1, 503 aa), OOK60_RS18010 (WP_315862768.1, 339 aa)
- IlvB, Acetolactate synthase large subunit (COG0028; EC 2.2.1.6): OOK60_RS00940 (WP_265902192.1, 545 aa), OOK60_RS13365 (WP_265901003.1, 568 aa), OOK60_RS15670 (WP_265901426.1, 612 aa)
- IlvH, Acetolactate synthase small subunit (COG0440; EC 2.2.1.6): OOK60_RS10765 (WP_265900511.1, 177 aa)
- IlvC, Ketol-acid reductoisomerase (COG0059; EC 1.1.1.86): OOK60_RS13420 (WP_265901014.1, 331 aa)
- IlvD, Dihydroxyacid dehydratase (COG0129; EC 4.2.1.9): OOK60_RS09860 (WP_265900349.1, 561 aa)
- LeuA, Isopropylmalate synthase (COG0119; EC 2.3.3.13): OOK60_RS00445 (WP_265902097.1, 542 aa), OOK60_RS11585 (WP_265900662.1, 409 aa), OOK60_RS15115 (WP_265901325.1, 560 aa)
- LeuC, 3-isopropylmalate dehydratase large subunit (COG0065; EC 4.2.1.33): OOK60_RS15170 (WP_265901335.1, 467 aa)
- LeuD, 3-isopropylmalate dehydratase small subunit (COG0066; EC 4.2.1.33): OOK60_RS02005 (WP_265902397.1, 216 aa)
- IlvE, Branched-chain amino acid aminotransferase (COG0115; EC 2.6.1.42): OOK60_RS16965 (WP_265901669.1, 626 aa)
- AspB, Alanine aminotransferase (COG0436; EC 2.6.1.2): OOK60_RS04265 (WP_265902966.1, 388 aa), OOK60_RS07400 (WP_265903707.1, 389 aa), OOK60_RS18370 (WP_265901924.1, 411 aa)
Not found in this genome: TyrB (COG1448)
